L-methionine biosynthesis via salvage pathway in Blautia segnis

Class: Amino-acid biosynthesis. Proteins placed by automatic annotation (unreviewed entries).

Other members. Genes: H8S54_07895 (A0A8I0AE84)
